Pathway: D-Amino acid metabolism - Methanocella arvoryzae
KEGG pathway rci00470
Organism: Methanocella arvoryzae (Prokaryotes > Archaea > Methanobacteriota > Methanocella)
Derived from the reference map by orthology, which does not show that the pathway is active here.
Class: Metabolism > Metabolism of other amino acids

[Reactions]
  D-Glutamine => D-Glutamate. D-Glutamine + H2O <=> D-Glutamate + Ammonia (R01579, EC 3.5.1.2). Catalysed by phosphoribosylformylglycinamidine synthase subunit PurQ / glutaminase: purQ (LRC114).
  LL-2,6-Diaminoheptanedioate <=> meso-2,6-Diaminoheptanedioate (R02735, EC 5.1.1.7). Catalysed by diaminopimelate epimerase: dapF (RCIX1964).
  meso-2,6-Diaminoheptanedioate => L-Lysine. meso-2,6-Diaminoheptanedioate <=> L-Lysine + CO2 (R00451, EC 4.1.1.20). Catalysed by diaminopimelate decarboxylase: lysA (RCIX1963).
